Amino Acid Metabolism in Tetrasphaera elongata Lp2
Subsystem of EMBL GEMs Tetrasphaera elongata Lp2, a genome-scale metabolic model of Tetrasphaera elongata Lp2. It holds 3 reactions and 5 genes.
The model file names no subsystems; reactions are grouped by the subsystem or pathway that their identifiers have in BiGG, VMH, KEGG or MetaCyc, so a group may be only a fragment of its pathway.

- L-Alanine + H2O + NAD+ => H+ + NADH + Ammonium + Pyruvate in the cytosol. L-alanine dehydrogenase (EC 1.4.1.1), encoded by WP_010850378.1.
- Glyceraldehyde 3-phosphate + L-Glutamine + Alpha-D-Ribose 5-phosphate => L-Glutamate + H+ + 3 H2O + Phosphate + Pyridoxal 5'-phosphate in the cytosol. Pyridoxal-5-phosphate synthase, encoded by WP_010850400.1 and WP_040752764.1.
- N2-Acetyl-L-ornithine + L-Glutamate <=> N-Acetyl-L-glutamate + Ornithine in the cytosol. Ornithine transacetylase (EC 2.3.1.35), encoded by WP_010851007.1 or WP_010851446.1.